Maturation

Organism: Triticum turgidum
Source: Plant Reactome R-TTU-9675782

Inferred computationally, by protein orthology, from the curated rice pathway; names of forms and residue numbers follow that pathway's proteins.

Parent pathway: Synthesis of DNA

Steps (the source gives no order; links and order are inferred where one step's product is used by another):

Step 1. Recruitment of DNA2 endonuclease
Processive complex:Okazaki fragment:Flap:RPA heterotrimer + Homologues of DNA2 => Processive complex:Okazaki fragment:Flap:RPA heterotrimer:DNA2
Takes place in: nucleoplasm
Where:
  Processive complex:Okazaki fragment:Flap:RPA heterotrimer = complex of Processive complex:Okazaki fragment:Flap, RPA-C
  Processive complex:Okazaki fragment:Flap = complex of Processive complex:Okazaki fragment, Flap
  Processive complex:Okazaki fragment = complex of Processive complex, Okazaki fragment
  Processive complex = complex of DNA polymerase delta tetramer, RNA primer:DNA primer:origin duplex:PCNA homotrimer
  DNA polymerase delta tetramer = complex of Homologues of POLD1, Homologues of POLD2, Homologues of POLD3, Homologues of POLD4
  Homologues of POLD1 = any of TRITD4Bv1G036180, TRITD4Av1G164450
  Homologues of POLD2 = any of TRITD4Bv1G183170, TRITD5Av1G236950
  Homologues of POLD3 = any of TRITD3Bv1G057210, TRITD3Av1G051610
  Homologues of POLD4 = any of TRITD5Av1G177230, TRITD5Bv1G166440
  RNA primer:DNA primer:origin duplex:PCNA homotrimer = complex of RNA primer:origin duplex:DNA primer, PCNA homotrimer
  RNA primer:origin duplex:DNA primer = complex of DNA primer, RNA primer:origin duplex:DNA polymerase alpha:primase complex
  RNA primer:origin duplex:DNA polymerase alpha:primase complex = complex of RNA primer, origin of replication, DNA polymerase alpha:primase
  DNA polymerase alpha:primase = complex of Homologues of POLA1, Homologues of POLA2, Homologues of POLA3, Ghost homologue of POLA4
  Homologues of POLA1 = any of TRITD3Bv1G213520, TRITD0Uv1G090310, TRITD3Av1G226790
  Homologues of POLA2 = any of TRITD7Bv1G190480, TRITD7Av1G241380
  Homologues of POLA3 = any of TRITD2Av1G169260, TRITD2Bv1G140780
  PCNA homotrimer = complex of 3 Homologues of PCNA
  Homologues of PCNA = any of TRITD2Av1G218340, TRITD6Av1G214910, TRITD2Bv1G181480, TRITD6Bv1G213370
  RPA-C = complex of Ghost homologue of RPA3, Homologues of RPA1C, Homologues of RPA2C
  Homologues of RPA1C = any of TRITD1Bv1G007700, TRITD1Av1G042780, TRITD1Av1G006420, TRITD1Bv1G046960, TRITD1Av1G031620, TRITD1Bv1G040390
  Homologues of RPA2C = any of TRITD7Bv1G182330, TRITD7Av1G232930
  Homologues of DNA2 = any of TRITD0Uv1G012350, TRITD2Bv1G219400
  Processive complex:Okazaki fragment:Flap:RPA heterotrimer:DNA2 = complex of Processive complex:Okazaki fragment:Flap:RPA heterotrimer, Homologues of DNA2
Next: step 2

Step 2. Removal of RNA primer and dissociation of RPA and DNA2
Processive complex:Okazaki fragment:Flap:RPA heterotrimer:DNA2 => Processive complex:Okazaki fragment:Remaining flap + RPA-C + Homologues of DNA2 + AMP + CMP + GMP + UMP
Takes place in: nucleoplasm
Where:
  Processive complex:Okazaki fragment:Remaining flap = complex of Okazaki fragment, Remaining Flap, origin of replication, PCNA homotrimer, DNA polymerase delta tetramer
  CMP = cytidine 5'-monophosphate(2-)
  GMP = guanosine 5'-monophosphate(2-)
  UMP = uridine 5'-monophosphate(2-)
Next: step 1, step 3

Step 3. Removal of remaining Flap
Processive complex:Okazaki fragment:Remaining flap => Processive complex:nicked DNA from adjacent Okazaki fragments
Takes place in: nucleoplasm
Enzyme or catalyst: Homologues of FEN1A, 5'-flap endonuclease activity
Where:
  Processive complex:nicked DNA from adjacent Okazaki fragments = complex of origin of replication, PCNA homotrimer, DNA polymerase delta tetramer, Okazaki fragment minus Flap
  Homologues of FEN1A = any of TRITD1Av1G204700, TRITD1Bv1G196130

Step 4. Joining of adjacent Okazaki fragments
Okazaki fragment => ligated okazaki fragment
Takes place in: nucleoplasm
Enzyme or catalyst: Homologues of LIG1, DNA ligase activity (EC 6.5.1)
Where:
  Homologues of LIG1 = any of TRITD1Av1G110770, TRITD1Bv1G107980

Participating genes (33): TRITD0Uv1G012350, TRITD0Uv1G090310, TRITD1Av1G006420, TRITD1Av1G031620, TRITD1Av1G042780, TRITD1Av1G110770, TRITD1Av1G204700, TRITD1Bv1G007700, TRITD1Bv1G040390, TRITD1Bv1G046960, TRITD1Bv1G107980, TRITD1Bv1G196130, TRITD2Av1G169260, TRITD2Av1G218340, TRITD2Bv1G140780, TRITD2Bv1G181480, TRITD2Bv1G219400, TRITD3Av1G051610, TRITD3Av1G226790, TRITD3Bv1G057210, TRITD3Bv1G213520, TRITD4Av1G164450, TRITD4Bv1G036180, TRITD4Bv1G183170, TRITD5Av1G177230, TRITD5Av1G236950, TRITD5Bv1G166440, TRITD6Av1G214910, TRITD6Bv1G213370, TRITD7Av1G232930, TRITD7Av1G241380, TRITD7Bv1G182330, TRITD7Bv1G190480